Organism: Anaerobium acetethylicum. Proteins placed by automatic annotation (unreviewed entries).

Sub-pathway: UDP from UMP (UMPK route)
Step 1 of 1: UMP kinase (EC 2.7.4.22). Genes: pyrH (SAMN05421730_100322, A0A1D3TQN9)
  UMP + ATP = UDP + ADP [RHEA:24400]

Sub-pathway: CTP from UDP
Step 2 of 2: CTP synthase (glutamine hydrolyzing) (EC 6.3.4.2). Genes: pyrG (SAMN05421730_1001491, A0A1D3TPH5)
  UTP + L-glutamine + ATP + H2O = CTP + L-glutamate + ADP + phosphate + 2 H(+) [RHEA:26426]
  UTP + NH4(+) + ATP = CTP + ADP + phosphate + 2 H(+) [RHEA:16597]
  L-glutamine + H2O = L-glutamate + NH4(+) [RHEA:15889]

Pathway: CTP biosynthesis via de novo pathway (pyrimidine metabolism) in Anaerobium acetethylicum.
